Menaquinone biosynthesis in Ruegeria marina

Class: Quinol/quinone metabolism. Proteins placed by automatic annotation (unreviewed entries).

Sub-pathway: menaquinol from 1,4-dihydroxy-2-naphthoate
Step 2 of 2: demethylmenaquinone methyltransferase (EC 2.1.1.163); 2-methoxy-6-polyprenyl-1,4-benzoquinol methylase (EC 2.1.1.201). Genes: ubiE (SAMN04488239_114109, A0A1G7AGG0)
  a 2-demethylmenaquinol + S-adenosyl-L-methionine = a menaquinol + S-adenosyl-L-homocysteine + H(+) [RHEA:42640]
  a 2-methoxy-6-(all-trans-polyprenyl)benzene-1,4-diol + S-adenosyl-L-methionine = a 5-methoxy-2-methyl-3-(all-trans-polyprenyl)benzene-1,4-diol + S-adenosyl-L-homocysteine + H(+) [RHEA:28286]
